EMBL GEMs Oceanospirillum multiglobuliferum ATCC 33336: Exchange and demand reactions
Organism: Oceanospirillum multiglobuliferum ATCC 33336
131 reactions.

Boundary reactions, extracellular space, both ways: (S)-Propane-1,2-diol; H2O; H+; D-Glycerate 2-phosphate; 3,4-Dihydroxybenzoate; L-Leucine; 3 Hydroxyphenylacetic acid; L-alanine-D-glutamate-meso-2,6-diaminoheptanedioate; 3-Phospho-D-glycerate; 4-Hydroxybenzaldehyde; 4-Hydroxybenzoate; L-Alanine; 4-Hydroxy-L-threonine; Chloride; L-alanine-D-glutamate-meso-2,6-diaminoheptanedioate-D-alanine; 5-Methylthio-D-ribose; 6-Phospho-D-gluconate; Acetoacetate; Acetaldehyde; Acetate; Cis-Aconitate; Phosphate; Ammonium; Adenine; L-Asparagine; D-Alanine; L-Glutamine; Glycine; Allantoin; Cys-Gly; D Arabinose; Fe3+; L-Lysine; Arsenite; Arsenate; Potassium; L-Proline; Cellobiose; Methanol; Butanol; Butyrate (n-C4:0); Benzaldehyde; Benzoate; Calcium; 1,5-Diaminopentane; Choline sulfate; Citrate; Magnesium; Mn2+; Co2+; Zinc; Succinate; Formate; Cold adapted KDO(2)-lipid (A); Oxalate; CO2; Cu2+; Cu+; O2; L-Glutamate; Decanoate (n-C10:0); Dodecanoate (n-C12:0); Deoxyribose; Hexadecanoate (n-C16:0); Hexadecenoate (n-C16:1); Octadecanoate (n-C18:0); Octadecenoate (n-C18:1); Tetradecanoate (n-C14:0); Ethanol; H2; Fe2+; Enterochelin; Fe-enterobactin; Formamide; D-Fructose; Sn-Glycero-3-phosphoethanolamine; D-Glucuronate; Glycine betaine; Glycerol; 4-Amino-4-deoxy-L-arabinose modified core oligosaccharide lipid A (G. metallireducens, variant 1); Guanine; Hydrogen sulfide; 3-hydroxycinnamic acid; L-Histidine; 4-Hydroxyphenylacetate; Hypoxanthine; Hexanoate (n-C6:0); Taurine; Isobutyrate; Isocitrate; L-Isoleucine; L-alanine-L-glutamate; D-Mannose 1-phosphate; Melibiose; L-Methionine; Molybdate; Nitrite; Nitrate; Oxaloacetate; Undecaprenyl diphosphate galactose-rhamnose-mannose-abequose-acetyl; Octanoate (n-C8:0); Phenylacetic acid; Propionate (n-C3:0); 1-Propanol; L-Prolinylglycine; Putrescine; Pyridoxine; Pyruvate; Sulfate; L-Valine; Raffinose; Spermidine; Salmochelin-S4-Fe-III; Salmochelin-S4; Sulfite; Sulfur; Tetrathionate; Thiamin; Toluene; Thiosulfate; Tetradecenoate (n-C14:1); Uracil; Xanthosine.
Boundary reactions, cytosol, leaves the system: 2-Octaprenyl-6-hydroxyphenol; P-Cresol; 4-Hydroxy-benzyl alcohol; 5'-deoxyribose; Bis-molybdopterin guanine dinucleotide; Heme O; Lipoate (protein bound); Siroheme.